# External stimuli response > pathogen > defense mechanisms > WRKY33-dependent plant immunity > transcription factor (WRKY33)

Organism: Tripterygium wilfordii
Source: MapMan bin assignment (PLAZA 5.0)

Genes assigned to this bin (4):
- TWI31G0345
- TWI74G0796
- TWI75G0759
- TWI79G0074

Identifier: 26.9.3.3.1
Parent bin: External stimuli response > pathogen > defense mechanisms > WRKY33-dependent plant immunity
